Organism: Macaca mulatta

Receptors in cell-cell communication lists:
- ITGAM: listed by ConnectomeDB2025; inferred from the human pair; PMID 14530377
- ITGB2: listed by ConnectomeDB2025; inferred from the human pair; PMID 14530377

Ligand: GP1BA